L-lysine biosynthesis via DAP pathway in Limisphaera ngatamarikiensis

Class: Amino-acid biosynthesis. Proteins placed by automatic annotation (unreviewed entries).

Sub-pathway: (S)-tetrahydrodipicolinate from L-aspartate
Step 1 of 4: aspartate kinase (EC 2.7.2.4). Genes: G4L39_03050 (A0A6M1RNV7)
  L-aspartate + ATP = 4-phospho-L-aspartate + ADP [RHEA:23776]
Step 2 of 4: aspartate-semialdehyde dehydrogenase (EC 1.2.1.11). Genes: asd (G4L39_03935, A0A6M1RZJ6)
  L-aspartate 4-semialdehyde + phosphate + NADP(+) = 4-phospho-L-aspartate + NADPH + H(+) [RHEA:24284]
Step 3 of 4: 4-hydroxy-tetrahydrodipicolinate synthase (EC 4.3.3.7). Genes: dapA (G4L39_07000, A0A6M1RR67)
  L-aspartate 4-semialdehyde + pyruvate = (2S,4S)-4-hydroxy-2,3,4,5-tetrahydrodipicolinate + H2O + H(+) [RHEA:34171]
Step 4 of 4: 4-hydroxy-tetrahydrodipicolinate reductase (EC 1.17.1.8). Genes: dapB (G4L39_06995, A0A6M1RUU4)
  (S)-2,3,4,5-tetrahydrodipicolinate + NAD(+) + H2O = (2S,4S)-4-hydroxy-2,3,4,5-tetrahydrodipicolinate + NADH + H(+) [RHEA:35323]
  (S)-2,3,4,5-tetrahydrodipicolinate + NADP(+) + H2O = (2S,4S)-4-hydroxy-2,3,4,5-tetrahydrodipicolinate + NADPH + H(+) [RHEA:35331]

Sub-pathway: DL-2,6-diaminopimelate from LL-2,6-diaminopimelate
Step 1 of 1: diaminopimelate epimerase (EC 5.1.1.7). Genes: dapF (G4L39_06380, A0A6M1RW28)
  (2S,6S)-2,6-diaminopimelate = meso-2,6-diaminopimelate [RHEA:15393]

Sub-pathway: L-lysine from DL-2,6-diaminopimelate
Step 1 of 1: diaminopimelate decarboxylase (EC 4.1.1.20). Genes: lysA (G4L39_06190, A0A6M1RQP2)
  meso-2,6-diaminopimelate + H(+) = L-lysine + CO2 [RHEA:15101]
